RNA processing > RNA 3'-end processing > snRNA maturation > DSP snRNA processing complex > component DSP2
Ceratophyllum demersum, MapMan bin assignment (PLAZA 5.0)

Identifier: 16.3.2.1.2
Parent bin: RNA processing > RNA 3'-end processing > snRNA maturation > DSP snRNA processing complex

Genes assigned to this bin (1):
- CDE02G3397
